UPR (PW123957)

Organism: Mus musculus
Category: Signaling

Summary:
UPR

Proteins:
5'-nucleotidase (Nt5e, Q3U3S1)